Regulon: Sobic.002G421800 targets
Species: Sorghum bicolor
Database: PlantRegMap
Method: promoter motif matches that lie in conserved elements or pass the FunTFBS conservation filter

Targets with a functional binding site (FunTFBS) (16):
Sobic.001G052800, Sobic.001G344300, Sobic.002G407000, Sobic.003G372500, Sobic.004G072600, Sobic.005G082100, Sobic.006G140050, Sobic.006G236400, Sobic.007G193200, Sobic.008G027600, Sobic.008G175200, Sobic.009G122400, Sobic.009G216100, Sobic.010G016300, Sobic.010G189432, Sobic.010G268400

Targets with a motif in a conserved element (80):
Sobic.004G169200, Sobic.005G144400, Sobic.003G276300, Sobic.008G164600, Sobic.004G200700, Sobic.001G115600, Sobic.009G090566, Sobic.002G095000, Sobic.005G153200, Sobic.005G222500, Sobic.001G499200, Sobic.007G194000, Sobic.002G102132, Sobic.001G538425, Sobic.001G203650, Sobic.010G126100, Sobic.001G169300, Sobic.008G160300, Sobic.003G244401, Sobic.001G347600, Sobic.004G248000, Sobic.003G079600, Sobic.001G395400, Sobic.004G237900, Sobic.005G144300,
Sobic.006G183600, Sobic.007G206100, Sobic.007G003000, Sobic.003G008850, Sobic.010G171000, Sobic.006G176500, Sobic.006G150001, Sobic.009G115400, Sobic.008G175900, Sobic.003G085400, Sobic.003G247600, Sobic.006G018500, Sobic.001G240900, Sobic.001G370200, Sobic.006G021300, Sobic.004G137701, Sobic.006G021400, Sobic.002G301400, Sobic.003G288200, Sobic.001G227850, Sobic.001G431200, Sobic.004G058900, Sobic.006G172000, Sobic.006G013300, Sobic.004G324300,
Sobic.001G403300, Sobic.003G436700, Sobic.001G427900, Sobic.006G208800, Sobic.004G322500, Sobic.002G259800, Sobic.010G045400, Sobic.004G135366, Sobic.001G462900, Sobic.008G066401, Sobic.002G187500, Sobic.008G064100, Sobic.007G206200, Sobic.008G020600, Sobic.001G505033, Sobic.007G054700, Sobic.001G202700, Sobic.010G088200, Sobic.010G051600, Sobic.003G276400, Sobic.007G032900, Sobic.004G007800, Sobic.004G147600, Sobic.008G087800, Sobic.009G032300,
Sobic.002G057200, Sobic.003G237800, Sobic.002G348400, Sobic.003G219000, Sobic.010G135100
